A KEGG organism pathway
Organism: Lysinibacillus sp. B2A1 (Prokaryotes > Bacteria > Bacilli > Lysinibacillus)
Derived from the reference map by orthology, which does not show that the pathway is active here.

[Reaction sequence 1]
Step 1: Acetyl-CoA + Oxaloacetate <=> Citrate. Citrate + CoA <=> Acetyl-CoA + H2O + Oxaloacetate (R00351, EC 2.3.3.1, 2.3.3.5). Catalysed by citrate synthase: C3943_10210.
Step 2: Citrate <=> cis-Aconitate. Citrate <=> cis-Aconitate + H2O (R01325, EC 4.2.1.3). Catalysed by aconitate hydratase: acnA (C3943_16040).
Step 3: cis-Aconitate <=> Isocitrate. Isocitrate <=> cis-Aconitate + H2O (R01900, EC 4.2.1.3). Catalysed by aconitate hydratase: acnA.
Step 4: Isocitrate => Glyoxylate. Isocitrate <=> Succinate + Glyoxylate (R00479, EC 4.1.3.1). Catalysed by isocitrate/methylisocitrate lyase: C3943_00730.
Step 5: Acetyl-CoA + Glyoxylate <=> (S)-Malate. (S)-Malate + CoA <=> Acetyl-CoA + H2O + Glyoxylate (R00472, EC 2.3.3.9). Catalysed by malate synthase: C3943_00735.
Step 6: (S)-Malate <=> Oxaloacetate. (S)-Malate + NAD+ <=> Oxaloacetate + NADH + H+ (R00342, EC 1.1.1.37). Catalysed by malate dehydrogenase: mdh (C3943_09560), mdh (C3943_10220), mdh (C3943_19215).

[Reaction sequence 2]
Step 1: Propanoyl-CoA => (S)-Methylmalonyl-CoA. ATP + Propanoyl-CoA + HCO3- <=> ADP + Orthophosphate + (S)-Methylmalonyl-CoA (R01859, EC 6.4.1.3). Catalysed by propionyl-CoA carboxylase beta subunit: C3943_13805.
Step 2: (S)-Methylmalonyl-CoA => (R)-Methylmalonyl-CoA. (R)-Methylmalonyl-CoA <=> (S)-Methylmalonyl-CoA (R02765, EC 5.1.99.1). Catalysed by methylmalonyl-CoA/ethylmalonyl-CoA epimerase: mce (C3943_13800).
Step 3: (R)-Methylmalonyl-CoA <=> Succinyl-CoA (R00833, EC 5.4.99.2). Catalysed by methylmalonyl-CoA mutase: C3943_13775, C3943_13780.

[Further reactions]
Acetyl-CoA => Acetoacetyl-CoA. 2 Acetyl-CoA <=> CoA + Acetoacetyl-CoA (R00238, EC 2.3.1.9). Catalysed by acetyl-CoA C-acetyltransferase: C3943_01975, C3943_03355, C3943_07110.
(2S)-Ethylmalonyl-CoA <=> (2R)-Ethylmalonyl-CoA (R09979, EC 5.1.99.1). Catalysed by methylmalonyl-CoA/ethylmalonyl-CoA epimerase: mce.
2-Phosphoglycolate => Glycolate. 2-Phosphoglycolate + H2O <=> Glycolate + Orthophosphate (R01334, EC 3.1.3.18). Catalysed by phosphoglycolate phosphatase: C3943_07050, C3943_08870, C3943_19275, C3943_20035, C3943_24955.
Hydrogen peroxide => Oxygen. 2 Hydrogen peroxide <=> Oxygen + 2 H2O (R00009, EC 1.11.1.6). Catalysed by catalase: C3943_01335, C3943_04705, C3943_22875.
Glyoxylate + L-Glutamate => 2-Oxoglutarate + Glycine. Glycine + 2-Oxoglutarate <=> Glyoxylate + L-Glutamate (R00372, EC 2.6.1.-). Catalysed by 2-aminoadipate transaminase: C3943_13950.
Glyoxylate => Glycine. L-Alanine + Glyoxylate <=> Pyruvate + Glycine (R00369, EC 2.6.1.-). Catalysed by 2-aminoadipate transaminase: C3943_13950.
Glycine => L-Serine. 5,10-Methylenetetrahydrofolate + Glycine + H2O <=> Tetrahydrofolate + L-Serine (R00945, EC 2.1.2.1). Catalysed by glycine hydroxymethyltransferase: C3943_03520, C3943_09425.
Hydroxypyruvate => D-Glycerate. D-Glycerate + NAD+ <=> Hydroxypyruvate + NADH + H+ (R01388, EC 1.1.1.26). Catalysed by glyoxylate reductase: C3943_02620.
Glycine => Ammonia. Glycine + Tetrahydrofolate + NAD+ <=> 5,10-Methylenetetrahydrofolate + Ammonia + CO2 + NADH + H+ (R01221, EC 1.4.1.27). Catalysed by glycine cleavage system P protein (glycine dehydrogenase) subunit 1: C3943_13285; glycine cleavage system P protein (glycine dehydrogenase) subunit 2: C3943_13290; dihydrolipoyl dehydrogenase: lpdA (C3943_04710), lpdA (C3943_05180), lpdA (C3943_13755), lpdA (C3943_22930), lpdA (C3943_26650); glycine cleavage system T protein (aminomethyltransferase): gcvT (C3943_13280); glycine cleavage system H protein: gcvH (C3943_21410).
Glycolate <=> Glyoxylate. Glycolate + NAD+ <=> Glyoxylate + NADH + H+ (R00717, EC 1.1.1.26). Catalysed by glyoxylate reductase: C3943_02620.
L-Glutamate => L-Glutamine. ATP + L-Glutamate + Ammonia <=> ADP + Orthophosphate + L-Glutamine (R00253, EC 6.3.1.2). Catalysed by glutamine synthetase: glnA (C3943_06830), glnA (C3943_07290).
D-Glycerate => 2-Phospho-D-glycerate. D-Glycerate + ATP <=> 2-Phospho-D-glycerate + ADP (R08572, EC 2.7.1.165). Catalysed by glycerate 2-kinase: C3943_22740.
Acetate => Acetyl-CoA. ATP + Acetate + CoA <=> AMP + Diphosphate + Acetyl-CoA (R00235, EC 6.2.1.1). Catalysed by acetyl-CoA synthetase: C3943_09975, C3943_10110, C3943_25860.
meso-Tartaric acid <=> 2-Hydroxy-3-oxosuccinate. meso-Tartaric acid + NAD+ <=> 2-Hydroxy-3-oxosuccinate + NADH + H+ (R02545, EC 1.1.1.93). Catalysed by tartrate dehydrogenase/decarboxylase / D-malate dehydrogenase: C3943_05415.
(R,R)-Tartaric acid <=> 2-Hydroxy-3-oxosuccinate. (R,R)-Tartaric acid + NAD+ <=> 2-Hydroxy-3-oxosuccinate + NADH + H+ (R06180, EC 1.1.1.93). Catalysed by tartrate dehydrogenase/decarboxylase / D-malate dehydrogenase: C3943_05415.

[Compounds on the reference map, across all species]
Oxygen; CO2; Ammonia; Pyruvate; Acetyl-CoA; L-Glutamate; 2-Oxoglutarate; Hydrogen peroxide; Acetate; Oxaloacetate; Glycine; Succinate; Glyoxylate; Formate; L-Glutamine; L-Serine; Succinyl-CoA; Propanoyl-CoA; Glycerone phosphate; Butanoyl-CoA; (S)-Malate; Citrate; Glycolate; Hydroxypyruvate; 3-Phospho-D-glycerate; Oxalate; D-Glycerate; Glycolaldehyde; Isocitrate; Oxalyl-CoA; Acetoacetyl-CoA; cis-Aconitate; meso-Tartaric acid; 2-Phospho-D-glycerate; (S)-Methylmalonyl-CoA; Formyl-CoA; Crotonoyl-CoA; Pentanoyl-CoA; (R,R)-Tartaric acid; Dihydroxyfumarate; 2-Phosphoglycolate; 4-Hydroxy-2-oxoglutarate; 2-Hydroxy-3-oxopropanoate; D-Ribulose 1,5-bisphosphate; (R)-Methylmalonyl-CoA; Ethylene glycol; Mesaconate; 3-Ethylmalate; 3-Oxalomalate; 3-Propylmalate; Formyl phosphate; 2-Hydroxy-3-oxoadipate; 2-Hydroxy-3-oxosuccinate; trans-2,3-Epoxysuccinate; (R)-3-Hydroxybutanoyl-CoA; L-threo-3-Methylaspartate; L-Malyl-CoA; L-erythro-3-Methylmalyl-CoA; 2-Methylfumaryl-CoA; N-Formylderivatives; (2S)-Ethylmalonyl-CoA; (2S)-Methylsuccinyl-CoA; (2R)-Ethylmalonyl-CoA; D-Ribulose 1-phosphate

Name of this pathway: Glyoxylate and dicarboxylate metabolism - Lysinibacillus sp. B2A1
KEGG pathway lyb00630
Class: Metabolism > Carbohydrate metabolism

[Modules complete in this genome]
Glyoxylate cycle (M00012)
Glycine cleavage system (M00621)

[Related pathways]
Glycolysis / Gluconeogenesis; Citrate cycle (TCA cycle); Pentose phosphate pathway; Fatty acid degradation; Purine metabolism; Alanine, aspartate and glutamate metabolism; Glycine, serine and threonine metabolism; Pyruvate metabolism; Carbon fixation by Calvin cycle; Vitamin B6 metabolism; Nitrogen metabolism
